Chorismate biosynthesis in Acinetobacter calcoaceticus

Class: Metabolic intermediate biosynthesis. Proteins placed by automatic annotation (unreviewed entries).

Sub-pathway: chorismate from D-erythrose 4-phosphate and phosphoenolpyruvate
Step 1 of 7: 3-deoxy-7-phosphoheptulonate synthase (EC 2.5.1.54). Genes: EC844_12661 (A0A4R1XDL4), EC844_11919 (A0A4R1XPH8)
  D-erythrose 4-phosphate + phosphoenolpyruvate + H2O = 7-phospho-2-dehydro-3-deoxy-D-arabino-heptonate + phosphate [RHEA:14717]
Step 2 of 7: 3-dehydroquinate synthase (EC 4.2.3.4). Genes: aroB (EC844_10370, A0A4R1Y2Q1)
  7-phospho-2-dehydro-3-deoxy-D-arabino-heptonate = 3-dehydroquinate + phosphate [RHEA:21968]
Step 3 of 7: 3-dehydroquinate dehydratase (EC 4.2.1.10). Genes: aroD (EC844_12937, A0A4R1XC22), aroQ (EC844_11344, A0A4R1XQD3)
  3-dehydroquinate = 3-dehydroshikimate + H2O [RHEA:21096]
Step 4 of 7: shikimate dehydrogenase (NADP(+)) (EC 1.1.1.25). Genes: aroE (EC844_101156, A0A4R1Y589)
  shikimate + NADP(+) = 3-dehydroshikimate + NADPH + H(+) [RHEA:17737]
Step 5 of 7: shikimate kinase (EC 2.7.1.71). Genes: aroK (EC844_10369, A0A4R1XWX0)
  shikimate + ATP = 3-phosphoshikimate + ADP + H(+) [RHEA:13121]
Step 6 of 7: 3-phosphoshikimate 1-carboxyvinyltransferase (EC 2.5.1.19). Genes: aroA (EC844_109112, A0A4R1XXK2)
  3-phosphoshikimate + phosphoenolpyruvate = 5-O-(1-carboxyvinyl)-3-phosphoshikimate + phosphate [RHEA:21256]
Step 7 of 7: chorismate synthase (EC 4.2.3.5). Genes: aroC (EC844_1288, A0A4R1XHD4)
  5-O-(1-carboxyvinyl)-3-phosphoshikimate = chorismate + phosphate [RHEA:21020]
